Organism: Glycine max
Source: MapMan bin assignment (MapMan store resource 533)

Genes assigned to this bin (2):
- LOC100786931 (dual specificity protein kinase YAK1 homolog)
- LOC100792777 (dual specificity protein kinase YAK1 homolog)

MapMan bin: Multi-process regulation > TOR (Target Of Rapamycin) signalling > protein kinase (YAK1)
Identifier: 27.10.3
Parent bin: Multi-process regulation > TOR (Target Of Rapamycin) signalling
